One subsystem of AGORA2 Bifidobacterium longum BXY01, a genome-scale metabolic model of Bifidobacterium longum BXY01, version 2.01: 15 reactions.

- ATP + Cobinamide + H+ <=> Adenosyl cobinamide + triphosphate(5-) in the cytosol. Cobinamide adenyltransferase (EC 2.5.1.17), no gene assigned. MetaNetX MNXR81868.
- Adenosyl cobinamide + ATP => Adenosyl cobinamide phosphate + ADP + H+ in the cytosol. Adenosyl cobinamide kinase (EC 2.7.1.156), no gene assigned. MetaNetX MNXR81559.
- Adenosyl cobinamide phosphate + GTP + H+ => Adenosine-GDP-cobinamide + Diphosphate in the cytosol. Adenosyl cobinamide phosphate guanyltransferase (EC 2.7.1.156), no gene assigned. MetaNetX MNXR356.
- Adenosine-GDP-cobinamide + N1-(alpha-D-ribosyl)-5,6-dimethylbenzimidazole => Adenosylcobalamin + GMP + H+ in the cytosol. Adenosylcobalamin 5-phosphate synthase (EC 3.1.3.73), no gene assigned. MetaNetX MNXR81563.
- ATP + Cob(I)alamin + H+ <=> Adenosylcobalamin + triphosphate(5-) in the cytosol. cob(I)alamin adenosyltransferase (EC 2.5.1.17), no gene assigned. MetaNetX MNXR81874.
- S-Adenosyl-L-methionine + cobalt-precorrin 4 => S-Adenosyl-L-homocysteine + cobalt-precorrin 5 + H+ in the cytosol. precorrin-4 C11-methyltransferase (EC 2.1.1.133), no gene assigned. MetaNetX MNXR68568.
- S-Adenosyl-L-methionine + cobalt-precorrin 5 + H2O => Acetaldehyde + S-Adenosyl-L-homocysteine + cobalt-precorrin 6 + H+ in the cytosol. precorrin-5 C1-methyltransferase (EC 2.1.1.-), no gene assigned. MetaNetX MNXR68569.
- 2 S-Adenosyl-L-methionine + Coproporphyrinogen III => 2 CO2 + 2 5-Deoxyadenosine + 2 L-methionine + Protoporphyrinogen IX in the cytosol. Oxygen Independent coproporphyrinogen-III oxidase (EC 1.3.99.22), no gene assigned. MetaNetX MNXR1273.
- 3 Fumarate + Protoporphyrinogen IX => Protoporphyrin + 3 Succinate in the cytosol. protoporphyrinogen oxidase (anaerobic) (EC 1.3.3.4), no gene assigned. MetaNetX MNXR69778.
- 2 Cob(II)yrinate a,c diamide + NADH => 2 Cob(I)yrinate a,c diamide + H+ + NAD+ in the cytosol. cob(II)yrinic acid a,c-diamide reductase (EC 1.16.8.1), no gene assigned. MetaNetX MNXR71302.
- ATP + L-threonine => ADP + H+ + L-Threonine O-3-phosphate in the cytosol. L threonine kinase (EC 2.7.1.177), no gene assigned. MetaNetX MNXR27465.
- N1-(5-Phospho-alpha-D-ribosyl)-5,6-dimethylbenzimidazole + H2O => phosphate + N1-(alpha-D-ribosyl)-5,6-dimethylbenzimidazole in the cytosol. alpha-ribazole 5-phosphate phosphatase (EC 3.1.3.-), no gene assigned. MetaNetX MNXR4671.
- 2 S-Adenosyl-L-methionine + Uroporphyrinogen III => 2 S-Adenosyl-L-homocysteine + dihydrosirohydrochlorin + H+ in the cytosol. uroporphyrinogen methyltransferase (EC 2.1.1.107), no gene assigned. MetaNetX MNXR5286.
- dihydrosirohydrochlorin + NAD+ => H+ + NADH + sirohydrochlorin in the cytosol. sirohydrochlorin dehydrogenase (NAD) (EC 1.3.1.76, 2.1.1.107), no gene assigned. MetaNetX MNXR69898.
- Fe2+ + sirohydrochlorin => 3 H+ + Siroheme in the cytosol. sirohydrochlorin ferrochelatase (EC 2.1.1.107, 1.3.1.76, 4.99.1.4), no gene assigned. MetaNetX MNXR69900.

Subsystem: Vitamin B12 metabolism